1032071.3 (emmamglass/PATHGENN): Pyruvate metabolism
Organism: Arcobacter thermotolerans D2610
6 reactions and 8 genes.
The model file names no subsystems; reactions are grouped by the subsystem or pathway that their identifiers have in BiGG, VMH, KEGG or MetaCyc, so a group may be only a fragment of its pathway.
Gene identifiers with a prefix, such as acre:ACRYA_0278, appear to be sequence matches in KEGG and can belong to other species.

1. ATP:acetate adenylyltransferase, EC 6.2.1.1
   Acetate + ATP -> Acetyl adenylate + PPi  (cytosol)
   Genes: acre:ACRYA_0278

2. Acetyl Adenylate:Coa Acetyltransferase, EC 6.2.1.1
   CoA + Acetyl adenylate <-> AMP + Acetyl-CoA + H+  (cytosol)
   Genes: acre:ACRYA_0278

3. (S)-Malate:(acceptor) oxidoreductase, EC 1.1.5.4
   FAD + L-Malate <-> FADH2 + Oxaloacetate  (cytosol)
   Genes: acre:ACRYA_1467

4. Oxaloacetate Carboxy-Lyase (Pyruvate-Forming), EC 1.1.1.38, 1.1.1.40, 4.1.1.112
   Oxaloacetate + H+ -> Pyruvate + CO2  (cytosol)
   Genes: acre:ACRYA_1804

5. NTP:pyruvate O2-phosphotransferase, EC 2.7.1.40
   NTP + Pyruvate <-> NDP + Phosphoenolpyruvate + H+  (cytosol)
   Genes: acre:ACRYA_1768

6. Glyoxalase Ii, EC 3.1.2.6
   (R)-S-Lactoylglutathione + H2O <-> GSH + D-Lactate + H+  (cytosol)
   Genes: acre:ACRYA_0959 or smul:SMUL_3279 or shg:Sph21_3596 or erm:EYR00_07515

Genes: acre:ACRYA_1804, acre:ACRYA_0278, acre:ACRYA_1467, acre:ACRYA_1768, acre:ACRYA_0959, smul:SMUL_3279, shg:Sph21_3596, erm:EYR00_07515